Organism: Zea mays Il14H
Source: MaizeGDB_E2P2_Il14H E2P2 pathway table (computationally predicted pathway/genome database)

Reactions in order:
1. L-aspartate + dioxygen => H+ + 2-iminosuccinate + hydrogen peroxide (EC 1.4.3.16)
   enzyme: L-aspartate oxidase, encoded by Zm00028ab075700, Zm00028ab237850, Zm00028ab410890
2. 2-iminosuccinate + glycerone phosphate => quinolinate + 2 H2O + phosphate (EC 2.5.1.72)
   enzyme: quinolinate synthase, encoded by Zm00028ab132930
3. 5-phospho-α-D-ribose 1-diphosphate + quinolinate + 2 H+ => β-nicotinate D-ribonucleotide + diphosphate + CO2 (EC 2.4.2.19)
   enzyme: nicotinate-nucleotide diphosphorylase (carboxylating), encoded by Zm00028ab106530, Zm00028ab329180
4. β-nicotinate D-ribonucleotide + ATP + H+ => nicotinate adenine dinucleotide + diphosphate (EC 2.7.7.18)
   enzyme: nicotinate-nucleotide adenylyltransferase, encoded by Zm00028ab197120
5. ammonium + ATP + nicotinate adenine dinucleotide => H+ + AMP + diphosphate + NAD+ (EC 6.3.1.5)
   no enzyme is linked to this step in the database
6. ATP + nicotinate adenine dinucleotide + L-glutamine + H2O => H+ + L-glutamate + AMP + diphosphate + NAD+ (EC 6.3.5.1)
   enzyme: NAD(+) synthase (glutamine-hydrolyzing), encoded by Zm00028ab096410
   follows step 4

Genes (8): Zm00028ab075700, Zm00028ab237850, Zm00028ab410890, Zm00028ab132930, Zm00028ab106530, Zm00028ab329180, Zm00028ab197120, Zm00028ab096410

This is the pathway NAD de novo biosynthesis I (from aspartate)

Identifier: PYRIDNUCSYN-PWY
Synonyms: nicotinamide adenine dinucleotide biosynthesis
Pathway class: NAD Biosynthesis
Evidence in the reference record: experimental

Summary (from the reference record of this pathway):
General background Nicotinamide adenine dinucleotide (NAD) and its phosphorylated derivative, nicotinamide adenine dinucleotide phosphate (NADP) are two of the most important coenzymes in redox reactions in the cell. Generally, NAD is involved in catabolic reactions, while NADP is involved in anabolic reactions. Because of the positive charge on the nitrogen atom in the nicotinamide ring, the oxidized forms of these compounds are often depicted as NAD+ and NADP+, respectively. Most oxidation reactions in cells are accomplished by the removal of hydrogen atoms. In reactions where NAD or NADP participate, two hydrogen atoms are typically removed from the substrate. During the reduction of NAD+ (or NADP+) the molecule acquires two electrons and one proton, while the second proton is released into the medium. Thus a typical reaction involving NAD is in the form: NAD+ + 2H -> NADH + H+ Additional roles for NAD in the cell have been suggested, including involvement in transcriptional regulation, longevity, and age-associated diseases. In yeast, it has been shown that NAD affects longevity and transcriptional silencing through the regulation of the Sir2p family of NAD-dependent deacetylases [PMID 12648681, 14724176]. NAD is synthesized via two major pathway families in both prokaryotic and eukaryotic systems; the de novo pathway, and the salvage pathway. About this pathway As a general rule, most prokaryotes utilize the aspartate de novo pathway, in which the nicotinate moiety of NAD is synthesized from aspartate [PMID 11153263], while in eukaryotes, the de novo pathway starts with tryptophan [PMID 12062417] (NAD de novo biosynthesis II (from tryptophan)). The first attempt to elucidate a procaryotic pathway to NAD was reported by Ortega and Brown in 1960 [PMID 13731310]. They implicated (incorrectly) glycerol and a dicarboxylic acid as precursors in the synthesis of the pyridine ring of NAD in E. coli. Subsequent work by Chandler et al. [PMID 4321550] established that L-aspartate is the dicarboxylic acid precursor. Suzuki et al., in 1973, established that the three carbon precursor is dihydroxyacetone phosphate (DHAP) and not glycerol [PMID 4351074]. In addition, Andreoli et al demonstrated that quinolinate was a key intermediate in this pathway [PMID 14013029]. Eventually it became clear that quinolinate is indeed a precursor, not only in this pathway, but in all known NAD biosynthetic pathways. In plants: In plants current evidence strongly supports the NAD biosynthetic route from L-aspartate. However, the finding of gene homologs encoding enzymes of the early steps in the kynurenine pathway (NAD de novo biosynthesis II (from tryptophan) in the genome sequence of rice (Oryza sativa) does not rule out this pathway in monocotyledones and remains to be further investigated [PMID 16698895] [PMID 14977569]. The genome of the dicotyledonous plant Arabidopsis thaliana contains homologs to all genes that encode enzymatic steps in the corresponding bacterial pathway (this pathway). Many of those homologous sequences are found in cDNA databases [PMID 14593172] which indicates their transcription and functional role as protein encoding genes. The first reaction is the conversion of L-aspartate to iminoaspartate catalyzed by the L-aspartate oxidase (AO). This enzyme has been partially purified from cotton [PMID 6338879]. The cDNA has also been isolated from Arabidopsis thaliana and its molecular function confirmed through functional complementation of L-aspartate oxidase deficient E. coli mutants (nadB-) [PMID 16698895]. It should be pointed out that the catalyzed reaction differs from the enzyme of the same name, assigned to EC 1.4.3.16, which deaminates L-aspartate forming oxaloacetate and NH3. Comparable to the L-aspartate oxidase of Arabidopsis thaliana the quinolinate synthase (QS) of this plant has been identified using a genomic approach. It could be demonstrated that the recombinant protein complemented quinolinate synthase deficient E. coli mutants (nadA-) as well as the embryo-lethal phenotype of the homozygous allele in Arabidopsis [PMID 16698895]. The third reaction in the early steps of NAD biosynthesis from L-aspartate is catalyzed by quinolinate phosphoribosyltransferase (QPRtase) which has been isolated and characterized from different plants [PMID 4422841] [PMID 11198422] [PMID 16698895]. The enzyme catalyzes the formation of nicotinate mononucleotide (NaMN) the first intermediate that is also a component of the NAD recycling cycle [PMID 16714307]. The activity of the last two enzymes of the pathway, nicotinic-acid mononucleotide adenylyltransferase (NaMN-AT) and NAD synthase (NAD-S) has been determined in tobacco. For Arabidopsis thaliana those enzymes have been shown to exist as homologs in the genome, each of them encoded by a single gene [PMID 16698895] [PMID 14977569] but their biochemical function remains to be confirmed.
